2589786.3 (emmamglass/ProbioticsAndWomensHealth): Methane metabolism
Organism: Streptococcus shenyangsis
5 reactions and 6 genes.
The model file names no subsystems; reactions are grouped by the subsystem or pathway that their identifiers have in BiGG, VMH, KEGG or MetaCyc, so a group may be only a fragment of its pathway.
Identifiers like snu:SPNA45_01319 are KEGG genes, often of other species, which seem to stand in for this genome's matching genes.

1. 5,10-methylenetetrahydromethanopterin:glycine hydroxymethyltransferase (rxn15964_c), EC 2.1.2.-, 2.1.2.1
   H4MPT + L-Serine <=> 5,10-Methylenetetrahydromethanopterin + H2O + Glycine  (cytosol)
   Genes: snu:SPNA45_01319 or fnc:HMPREF0946_01282

2. D-Arabino-Hex-3-Ulose-6-Phosphate Isomerase (rxn03644_c), EC 5.3.1.27
   D-arabino-6-Phospho-hex-3-ulose <=> D-fructose-6-phosphate  (cytosol)
   Genes: erb:A4V01_19470

3. Phosphofructokinase (rxn34257_c), EC 2.7.1.11
   ATP + D-fructose-6-phosphate <=> ADP + H+ + D-fructose-1,6-bisphosphate  (cytosol)
   Genes: sgw:D7D53_03500

4. Fructose-Bisphosphate Aldolase, Putative (rxn31335_c), EC 4.1.2.13
   Glycerone-phosphate + Glyceraldehyde3-phosphate <=> D-fructose-1,6-bisphosphate  (cytosol)
   Genes: std:SPPN_03200

5. (2S)-Lactyl-2-Diphospho-5'-Guanosine:7,8-Didemethyl-8-Hydroxy-5-Deazariboflavin Lactylphosphotransferase (rxn16235_c), EC 2.7.8.28
   7,8-didemethyl-8-hydroxy-5-deazariboflavin + lactyl-(2)-diphospho-(5')-guanosine => 10-[(2S,3S,4R)-5-{[(1S)-1-carboxylatoethyl phosphonato]oxy}-2,3,4-trihydroxypentyl]-8-hydroxy- 2,4-dioxo-2H,3H,4H,10H-pyrimido[4,5-b]quinolin-3-ide + H+ + GMP  (cytosol)
   Genes: gah:GAH_01892